Chorismate biosynthesis in Halomonas caseinilytica

Class: Metabolic intermediate biosynthesis. Proteins placed by automatic annotation (unreviewed entries).

Sub-pathway: chorismate from D-erythrose 4-phosphate and phosphoenolpyruvate
Step 1 of 7: 3-deoxy-7-phosphoheptulonate synthase (EC 2.5.1.54). Genes: SAMN05192556_101334 (A0A1M6NAE3), SAMN05192556_102152 (A0A1M6QWR8)
  D-erythrose 4-phosphate + phosphoenolpyruvate + H2O = 7-phospho-2-dehydro-3-deoxy-D-arabino-heptonate + phosphate [RHEA:14717]
Step 2 of 7: 3-dehydroquinate synthase (EC 4.2.3.4). Genes: aroB (SAMN05192556_102180, A0A1M6QZY8)
  7-phospho-2-dehydro-3-deoxy-D-arabino-heptonate = 3-dehydroquinate + phosphate [RHEA:21968]
Step 3 of 7: 3-dehydroquinate dehydratase (EC 4.2.1.10). Genes: aroQ (SAMN05192556_10974, A0A1M6YR29)
  3-dehydroquinate = 3-dehydroshikimate + H2O [RHEA:21096]
Step 4 of 7: shikimate dehydrogenase (NADP(+)) (EC 1.1.1.25). Genes: aroE (SAMN05192556_105222, A0A1M6VJI2)
  shikimate + NADP(+) = 3-dehydroshikimate + NADPH + H(+) [RHEA:17737]
Step 5 of 7: shikimate kinase (EC 2.7.1.71). Genes: aroK (SAMN05192556_102179, A0A1M6QZV0)
  shikimate + ATP = 3-phosphoshikimate + ADP + H(+) [RHEA:13121]
Step 6 of 7: 3-phosphoshikimate 1-carboxyvinyltransferase (EC 2.5.1.19). Genes: aroA (SAMN05192556_101747, A0A1M6PIM3)
  3-phosphoshikimate + phosphoenolpyruvate = 5-O-(1-carboxyvinyl)-3-phosphoshikimate + phosphate [RHEA:21256]
Step 7 of 7: chorismate synthase (EC 4.2.3.5). Genes: aroC (SAMN05192556_103204, A0A1M6T3R5)
  5-O-(1-carboxyvinyl)-3-phosphoshikimate = chorismate + phosphate [RHEA:21020]
